Organism: Erigeron canadensis
Source: MapMan bin assignment (PLAZA 5.0)

Genes assigned to this bin (1):
- ECA247G2801

MapMan bin: RNA processing > organelle machinery > pre-mRNA splicing > mitochondrial RNA splicing > group-II intron splicing > trans-splicing factor (OTP43)
Identifier: 16.11.4.2.1.6
Parent bin: RNA processing > organelle machinery > pre-mRNA splicing > mitochondrial RNA splicing > group-II intron splicing
